# LOC101494217 targets

Organism: Cicer arietinum
Source: PlantRegMap
Method: promoter scan with the factor's binding motif, no further support

Genes with the motif in their promoter (1624):
LOC101502933 LOC101491422 LOC101489332 LOC101502599 LOC101495551 LOC101498514 LOC101492218 LOC101493851 LOC101489585 LOC105852242 LOC101501686 LOC105851440 LOC101497644 LOC101509985 LOC101496218 LOC101491637 LOC101502261 LOC101490688 LOC101503021 LOC101509619 LOC101500579 LOC101499683 LOC101512602 LOC101498059 LOC101493973
LOC101496985 LOC101495248 LOC105851154 LOC101492838 LOC101511953 LOC101509514 LOC101501311 LOC101498881 LOC101494144 LOC101513578 LOC101494753 LOC101493594 LOC101503096 LOC105851901 LOC101497809 LOC101505228 LOC101495225 LOC101501928 LOC101505534 LOC101490114 LOC105852180 LOC101494909 LOC101496766 LOC101492273 LOC101496034
LOC101491936 LOC101513628 LOC101515466 LOC105851612 LOC101508818 LOC101499420 LOC101491396 LOC101495918 LOC101513954 LOC101492082 LOC101488919 LOC101513061 LOC101508439 LOC101493054 LOC101503222 LOC101509279 LOC101491096 LOC101502126 LOC101495330 LOC101511025 LOC105852667 LOC101494863 LOC101498801 LOC101501222 LOC101514792
LOC101507042 LOC105852334 LOC105851121 LOC101511499 LOC101503801 LOC101504821 LOC101500268 LOC101511529 LOC101500184 LOC105851217 LOC101489430 LOC101495457 LOC101493524 LOC101503191 LOC101504759 LOC101497361 LOC101493406 LOC101496287 LOC101512771 LOC105852564 LOC101501799 LOC101506520 LOC101492734 LOC101493156 LOC101510722
LOC101514355 LOC101511887 LOC101498420 LOC101490573 LOC105851298 LOC101515505 LOC101488617 LOC101501995 LOC101500397 LOC101505379 LOC101515504 LOC101512654 LOC105852079 LOC105851811 LOC101515549 LOC101504189 LOC101502185 LOC101499489 LOC101491975 LOC105851046 LOC101505218 LOC101504847 LOC101490102 LOC101513436 LOC101494749
LOC101500733 LOC101490039 LOC101488640 LOC101494573 LOC101499765 LOC101513974 LOC101490543 LOC101509273 LOC101491192 LOC101510600 LOC101508307 LOC105852157 LOC101488997 LOC101497303 LOC101500149 LOC101492199 LOC101489534 LOC101502052 LOC101507650 LOC101507545 LOC101513715 LOC101515595 LOC101509115 LOC101501597 LOC101514845
LOC101493747 LOC101506847 LOC101505073 LOC101505408 LOC101508225 LOC101490565 LOC101495976 LOC105851496 LOC101511007 LOC101489285 LOC101505169 LOC101503489 LOC101511966 LOC101508635 LOC101507990 LOC101494267 LOC101490334 LOC101505985 LOC101493394 LOC101507330 LOC101510083 LOC101513699 LOC101509987 LOC101504625 LOC101497570
LOC101505159 LOC101498773 LOC101503280 LOC101499202 LOC105852946 LOC101495018 LOC101492084 LOC101499204 LOC101500900 LOC101502981 LOC101497235 LOC101511475 LOC105852599 LOC101504029 LOC105851505 LOC101502144 LOC101506149 LOC101505148 LOC101496148 LOC101503053 LOC101511306 LOC101494287 LOC101499515 LOC101490469 LOC101489870
LOC101515774 LOC101513163 LOC101499189 HP3 LOC101507941 LOC101511405 LOC101513488 LOC101491078 LOC105851110 LOC101508029 LOC101505710 LOC105851790 LOC101498650 LOC101488450 LOC101499697 LOC101513569 LOC105851992 LOC101495864 LOC101500577 LOC101505217 LOC105852434 LOC101509051 LOC101489974 LOC101496454 LOC101507447
LOC101507201 LOC105853132 LOC105851360 LOC101499865 LOC101500486 LOC101510351 LOC101502345 LOC101509737 LOC101508191 LOC101499260 LOC101507516 LOC101506296 LOC101500968 LOC101499105 LOC101512091 LOC101497377 LOC101509380 LOC105851701 LOC101495440 LOC101506177 LOC105851710 LOC101488580 LOC101514389 LOC101511350 LOC101508838
LOC101514724 LOC101514064 LOC101510724 LOC101501689 LOC101515088 LOC101493420 LOC101497395 LOC101510449 LOC101493705 LOC101500459 LOC101492880 LOC101498021 LOC101509185 LOC101500195 LOC101496685 LOC101492226 LOC101501979 LOC101490748 LOC101497114 LOC101493187 LOC101507376 LOC101514508 LOC101492886 LOC101512127 LOC101515137
LOC101513965 LOC101512346 LOC101489669 LOC101515084 LOC105852508 LOC101495932 LOC101510516 LOC101497526 LOC101501881 LOC101510268 LOC101489654 LOC105852517 LOC101509565 LOC101494756 LOC105851071 LOC101513164 LOC101498792 LOC101509128 LOC101492669 LOC101499023 LOC101508428 LOC101490756 LOC101509833 LOC101493400 LOC101512007
LOC101508690 LOC101500375 LOC105851762 LOC101494870 LOC101494159 LOC101489284 LOC101503654 LOC101488987 LOC101497540 LOC101503862 LOC101489365 LOC101511284 LOC101509870 LOC101515413 LOC101508281 LOC101490831 LOC101496660 LOC101509459 LOC101492075 LOC101509429 LOC101512229 LOC101491300 LOC101508885 LOC101490987 LOC101508950
LOC101512249 LOC101505163 LOC101500737 LOC105852018 LOC101512668 LOC101505615 LOC101513149 LOC101509519 LOC101505583 LOC101510380 LOC101503607 LOC101494347 LOC101488785 LOC101490414 LOC101499745 LOC101495350 LOC101514076 LOC101492360 LOC101503268 LOC101510156 LOC101509342 LOC101512941 LOC101503174 LOC101506816 LOC101498695
LOC101514637 LOC101506901 LOC105851950 LOC101495036 LOC101513956 LOC101488513 LOC101501584 LOC105852041 LOC101501302 LOC101511381 LOC101506009 LOC101502070 LOC101497914 LOC101497420 LOC101494365 LOC101501181 LOC101503434 LOC101503401 LOC101511047 LOC105851567 LOC101491007 LOC101513475 LOC105852337 LOC101502151 LOC101505811
LOC101492153 LOC101494639 LOC101503056 LOC101513976 LOC101502214 LOC105853058 LOC105851106 LOC101506989 LOC101499337 LOC101512064 LOC101502086 LOC101500118 LOC101513592 LOC101492530 LOC101497186 LOC105851597 LOC101504637 LOC105852197 LOC101508527 LOC105852798 LOC101495988 LOC101499328 LOC101512990 LOC105851316 LOC105852615
LOC101508917 LOC101497190 LOC101494300 LOC101489707 LOC101504383 LOC101492188 LOC101511851 LOC101499424 LOC101503282 LOC101508351 LOC101507100 LOC101488705 LOC101493533 LOC101499714 LOC105852017 LOC101489977 LOC101511090 LOC105853123 LOC101494521 LOC101492264 LOC101501991 LOC101491743 LOC101495869 LOC101507247 LOC105853048
LOC101489261 LOC101509006 LOC101489151 LOC101508264 LOC101500797 LOC101491553 LOC101493052 LOC101507260 LOC101508355 LOC101502673 LOC101508671 LOC101513212 LOC101490077 LOC101512758 LOC101499523 LOC101493741 LOC101491690 LOC101494282 LOC101507754 LOC101498831 LOC101506801 LOC101508130 LOC101501984 LOC101498479 LOC101511380
LOC101498541 LOC101491794 LOC101500455 LOC101501925 LOC101489209 LOC101514704 LOC101494334 LOC101510028 LOC101500009 LOC101515580 LOC101507569 LOC101491324 LOC101502620 LOC101507264 LOC105851826 LOC101514080 LOC101491568 LOC105852516 LOC101495837 LOC101488312 LOC101498272 LOC101509341 LOC101504886 LOC101493092 LOC101508971
LOC101502816 LOC101504278 LOC101497892 LOC101507163 LOC101505982 LOC101509389 LOC101490226 LOC101508524 LOC105852429 LOC101490054 LOC101490106 LOC101491392 LOC101491486 LOC101505399 LOC101492807 LOC101496664 LOC101502728 LOC101494617 LOC101504935 LOC101490078 LOC101505924 LOC101503818 LOC101503825 LOC101508255 LOC101494561
LOC101512382 LOC101514634 LOC101494518 LOC101511180 LOC101491429 LOC101494283 LOC101505209 LOC101514622 LOC101495271 LOC101503830 LOC101497064 LOC101493822 LOC101500569 LOC101498581 LOC101514595 LOC101498934 LOC101503608 LOC101488688 LOC101511967 LOC105852745 LOC101507589 LOC101494529 LOC101509746 LOC101496316 LOC101514998
LOC101497954 LOC101490793 TRNAS-AGA LOC101496181 LOC101511632 LOC101500824 LOC101495645 LOC105852295 LOC101510038 LOC101498430 LOC101509971 LOC101505629 LOC105851874 LOC101491451 LOC101490684 LOC101510074 LOC101503254 LOC101506544 LOC101500244 LOC101495276 LOC101509637 LOC101493855 LOC101509652 LOC101501684 LOC101500879
LOC101505879 LOC101496676 LOC101494547 LOC101496606 LOC101500796 LOC101500344 LOC101499704 LOC101490259 LOC101501929 LOC101511869 LOC101506812 LOC101503290 LOC101489057 LOC101494072 LOC101505906 LOC101511258 LOC105852353 LOC101498377 LOC101514288 LOC101497243 LOC101492168 LOC101491243 LOC101498886 LOC101503106 LOC105851275
LOC101494045 LOC101493008 LOC101495428 LOC101494225 LOC101496191 LOC101510535 LOC101515368 LOC101511294 LOC101497080 LOC101505657 LOC101513944 LOC101489018 LOC101488900 LOC101496156 LOC101512484 LOC101498016 LOC101491923 LOC101503122 LOC105853014 LOC101500120 LOC101494959 LOC101507329 LOC101508277 LOC101504214 LOC101509933
LOC101503574 LOC105852218 LOC101494399 LOC101511554 LOC101508929 LOC105853010 LOC101501570 LOC101514107 LOC101494895 LOC101511437 LOC101491706 LOC101508419 LOC101500927 LOC101509567 LOC101511893 LOC101515487 LOC101493718 LOC101511592 LOC101496476 LOC101514207 LOC101506838 LOC101506720 LOC101513425 LOC101515441 LOC101506541
LOC101508629 LOC101497704 LOC105853030 LOC101514250 LOC101507230 LOC105852762 LOC105851422 LOC101509122 LOC101512082 LOC101513744 LOC101511841 LOC101490361 LOC101508204 LOC101502607 LOC101491807 LOC101489891 LOC101501531 LOC101513480 LOC101508016 LOC101513114 LOC105851562 LOC101513819 LOC101498451 LOC101500316 LOC101504516
LOC101503135 LOC101488961 LOC101514542 LOC101494069 LOC101497139 LOC101515601 LOC101512381 LOC101513798 LOC105852004 LOC101497018 LOC101502525 LOC101502693 LOC101504993 LOC101508260 LOC101504350 LOC101507133 LOC101513427 LOC101512635 LOC101504011 LOC101489566 LOC101505571 LOC101490892 LOC101502931 LOC101510149 LOC101507857
LOC101510136 LOC101507300 LOC101511299 LOC101500027 LOC101510994 LOC101489155 LOC101501373 LOC101514047 LOC101506058 LOC101492706 LOC101510523 LOC101498081 LOC101510237 LOC105851272 LOC101506942 LOC101488296 LOC101507469 LOC101502542 LOC101510599 LOC101510835 LOC105851147 LOC101499381 LOC101495463 LOC101494873 LOC101507746
LOC105853107 LOC101510073 LOC101510908 LOC101497265 LOC105851234 LOC101488395 LOC101488927 LOC101510000 LOC101501169 LOC101503626 LOC101501659 LOC101515501 LOC101495741 LOC105852735 LOC105853029 LOC101499136 LOC105852317 LOC101513795 LOC101503286 LOC101502777 LOC101513633 LOC101514451 LOC101507085 LOC101511236 LOC101492516
LOC101511891 LOC101495503 LOC105851630 LOC105852842 LOC101509602 LOC101494111 LOC101500785 LOC101514402 LOC105853066 LOC101493711 LOC101490804 LOC101491987 LOC101513098 LOC101488972 LOC101504864 LOC105851134 LOC101497587 LOC101494268 LOC101488447 LOC105852692 LOC105851077 LOC101491870 LOC101501296 LOC101504000 LOC101502085
LOC101493337 LOC101508703 LOC101490610 LOC101498791 LOC101507512 LOC101501432 LOC101505889 LOC101488358 LOC101503337 LOC101501241 LOC101511816 LOC101494219 LOC101501082 LOC101510361 LOC101488659 LOC101510550 LOC101496712 LOC101509874 LOC101494857 LOC101511504 LOC101497473 LOC101512559 LOC105852743 LOC101500274 LOC101494968
LOC101488315 LOC101501722 LOC101492477 LOC101499030 LOC101489872 LOC101498084 LOC101509135 LOC101512455 LOC101492127 LOC101504910 LOC101489092 LOC105852309 LOC101498724 LOC101507863 LOC101501240 LOC101503837 LOC101500267 LOC105852668 LOC101501733 LOC101506512 LOC101497309 LOC101497046 LOC105851135 LOC101493843 LOC101501084
LOC105852160 LOC101515660 LOC101492745 LOC101512207 LOC101510331 LOC101498132 LOC101490643 LOC101498015 LOC101496922 LOC101504209 LOC101512029 LOC101488223 LOC101502723 LOC105852639 LOC101493945 LOC101492921 LOC101513728 LOC101499801 LOC101514188 LOC105852382 LOC101490615 LOC101494362 LOC101514195 LOC101496274 LOC105852495
UGT92G3 LOC101498193 LOC101514810 LOC105852791 LOC101492265 LOC101492725 LOC101508978 LOC101491772 LOC101513821 LOC101513723 LOC105851869 LOC101488793 LOC101513361 LOC101506627 LOC101515087 LOC101509912 LOC101507696 LOC101504729 LOC101502924 LOC101512638 LOC101492493 LOC101492617 LOC101513271 LOC101514620 LOC101514072
LOC105851233 LOC101502991 LOC101515508 LOC101502012 LOC101510085 LOC101511498 LOC101500748 LOC101511390 LOC101508129 LOC101489319 LOC101488938 LOC101509654 LOC101503071 LOC101494567 LOC101494210 LOC101499756 LOC101505942 LOC101491994 LOC101503684 LOC101495416 LOC101508624 LOC101497787 LOC105852127 LOC101502995 LOC101510836
LOC101491574 LOC101488953 LOC101514775 LOC105851091 LOC105851120 LOC101502631 LOC101510699 LOC101511336 LOC105852140 LOC105852904 LOC101488818 LOC101513191 LOC101494498 LOC101503350 LOC101496845 LOC105852370 LOC101503872 LOC105851439 LOC101495529 LOC101500348 LOC105852750 LOC101492678 LOC105851600 LOC101496501 LOC105851791
LOC101490571 LOC101495823 LOC101509241 LOC101503927 LOC101506069 LOC105851536 LOC101504577 LOC105852237 LOC101507308 LOC101503619 LOC101491820 LOC101505890 LOC101488541 LOC101503103 LOC105851999 LOC101495809 LOC101492406 LOC101506639 LOC101500307 LOC101497185 LOC101503380 LOC101515315 LOC101515432 LOC101495983 LOC101515467
LOC101505442 LOC101498670 LOC101493756 LOC101507440 LOC101509959 LOC105852357 LOC101505267 LOC101491575 LOC101509988 LOC101502957 LOC101507473 LOC101512787 LOC101507882 LOC101508780 LOC105852330 LOC101511338 LOC101495434 LOC101495004 LOC101499054 LOC101510307 LOC101494555 LOC101491995 LOC101502279 LOC101510922 LOC101492541
LOC105852900 LOC101506249 LOC101505323 LOC101513038 LOC101512960 LOC101495466 LOC105851324 TRNAC-GCA LOC101506509 LOC101493015 LOC101507177 LOC101497426 LOC101503276 LOC101488713 LOC101512446 LOC101491531 LOC101496798 LOC101490809 LOC105852432 LOC101511674 LOC101511907 LOC101511432 LOC101503240 LOC101491133 LOC101495535
LOC101501298 LOC101511675 LOC101504199 LOC101496143 LOC101501606 LOC101494840 LOC101488930 LOC101515244 LOC101490278 LOC101499615 LOC101488813 LOC101497996 LOC105851401 LOC101509717 LOC101496628 LOC101515075 LOC101495311 LOC105852864 LOC101505774 LOC105852542 LOC101504135 LOC101492114 LOC101512945 LOC101505311 LOC101515306
LOC101504647 LOC101499469 LOC101495721 LOC101494213 LOC101494433 LOC101507542 LOC101502305 LOC101503153 LOC101502773 LOC101493519 LOC101509661 LOC101509003 LOC101510873 LOC105851910 LOC101493724 LOC101510277 LOC101502184 LOC101512198 LOC101499412 LOC105853093 LOC105851555 LOC101490810 LOC101497034 LOC101503780 LOC101489601
LOC101509265 LOC101507921 LOC101498401 LOC101488730 LOC101504128 LOC105851488 LOC101507962 LOC101515424 LOC101495687 LOC105852805 LOC101492628 LOC101512054 LOC101491676 LOC101515105 LOC101503673 LOC101493125 LOC101490244 LOC101503423 LOC101496105 LOC101515054 LOC101513980 LOC101508201 LOC101514669 LOC101502175 LOC101501143
LOC101513401 LOC101510458 LOC101509116 LOC101498485 LOC101493707 LOC101490093 LOC101504661 LOC101500678 LOC101494706 LOC101495471 LOC101510709 LOC105852724 LOC101509161 LOC101496551 LOC105851096 LOC101493239 LOC101498256 LOC101502160 LOC101490641 LOC105851285 LOC101507218 LOC101488605 LOC101500961 UGT85K8 LOC101498322
LOC101504944 LOC101491677 LOC101512844 LOC101498091 LOC105852475 LOC101503185 LOC101506856 LOC101493124 LOC101493603 LOC101502567 LOC101506393 LOC101496720 LOC101491651 LOC101493398 LOC101499114 LOC101503306 LOC101498309 LOC101499603 LOC101511192 LOC101500292 LOC101511999 LOC101499517 LOC101509990 LOC101515679 LOC101504233
LOC101511252 LOC101507959 LOC105851883 LOC101495663 LOC105851833 LOC101505659 LOC101504016 LOC101507013 LOC101497466 LOC101500615 LOC101506525 LOC101506549 LOC105852547 LOC105853122 LOC101504954 LOC101496290 LOC101501193 LOC105852103 LOC105852625 LOC101504733 LOC101490270 LOC101512282 LOC101494914 LOC101509829 LOC101496995
LOC105852591 LOC101493479 LOC101497601 LOC101506295 LOC101495772 LOC101501751 LOC101506658 LOC101493633 LOC101511817 LOC101511885 LOC101495038 LOC101496341 LOC101515163 LOC101511465 LOC101490069 LOC101500298 LOC105851269 LOC101510222 LOC101501514 LOC101499880 LOC105851223 LOC101497150 UGT73P7 LOC101498065 LOC101493386
LOC101493825 LOC101513046 LOC101497485 LOC101504437 LOC101503405 LOC101506825 LOC101503316 LOC101511205 LOC101490725 LOC101507583 LOC101503212 LOC101497001 LOC101515328 LOC105851281 LOC101490064 LOC101510468 LOC105851689 LOC101494040 LOC101488309 LOC101511245 LOC101515667 LOC101506350 LOC101513599 LOC101495307 LOC101507770
LOC105851775 LOC101509846 LOC101515533 LOC101494596 LOC101509291 LOC101492348 LOC105852380 LOC101490117 LOC101510826 LOC101505092 LOC105852621 LOC101501483 LOC101499111 LOC101505754 LOC101491813 LOC101492877 LOC101492774 LOC101497159 LOC101492605 LOC101504010 LOC101491036 LOC101505812 LOC101499010 LOC105852351 LOC101495659
LOC101505507 LOC105852540 LOC101493697 LOC101489029 LOC101504873 LOC101515002 LOC101497637 LOC101506085 LOC101504057 LOC101511175 LOC101496881 LOC101490990 LOC101511957 LOC101493787 LOC105852481 LOC101502713 LOC101510972 LOC105852769 LOC101506260 LOC101513863 LOC101515208 LOC101498139 LOC101495730 LOC101496864 LOC101503998
LOC101497403 UGT84F2 LOC101509105 LOC101501724 LOC105851369 LOC101501560 LOC101495910 LOC101506052 LOC101512914 LOC101489226 LOC101508447 LOC101509779 LOC101492212 LOC101496132 LOC101490797 LOC105851079 LOC101490927 LOC105852066 LOC101508349 LOC101498435 LOC101510177 LOC101512987 LOC101495473 LOC101495381 LOC101510531
LOC101509731 LOC101488381 LOC101505899 LOC101488526 LOC101497405 LOC101512277 LOC101495616 LOC105851088 LOC101513063 LOC101492682 LOC101488385 LOC101509345 LOC101491208 LOC101509312 LOC101509083 LOC101513896 LOC101503943 LOC101502058 LOC101515246 LOC101493117 LOC101499063 LOC101494396 LOC101492761 LOC101492687 LOC101488784
LOC101507907 LOC101507844 LOC101497581 LOC101511677 LOC105851962 LOC101510247 LOC101504311 LOC105851784 LOC105851074 LOC101500693 LOC101500386 LOC105851765 LOC105851599 LOC101492556 LOC105852411 LOC101497672 LOC105852007 LOC101506689 LOC101494933 LOC101515159 LOC101497979 LOC101509657 LOC101505180 LOC101492281 LOC105852631
LOC101490624 LOC101503474 LOC101505206 LOC101493317 LOC101515698 LOC105851274 LOC101502949 LOC101496533 LOC101504352 LOC101510049 LOC101512522 LOC101505901 LOC101491559 LOC101505770 LOC101491972 LOC101510605 LOC101504024 LOC101513574 LOC101513712 LOC101493047 LOC101497667 LOC101495585 LOC101492048 LOC101488392 LOC105853025
LOC101499687 LOC105851092 LOC101491893 LOC101499764 LOC101498462 LOC101510753 LOC101491518 LOC101509437 LOC101511600 LOC101513198 LOC101495469 LOC101508736 LOC101507325 LOC101500954 LOC101496749 LOC101490897 LOC101510737 LOC101515397 LOC101511507 LOC101490766 LOC101493356 LOC101497311 LOC101494208 LOC101496843 LOC105851755
LOC101494929 LOC101509769 LOC101510769 LOC101495083 LOC105853096 LOC105852327 LOC101509790 LOC101507228 LOC105851248 LOC101513653 LOC101497387 LOC101493359 LOC101513334 LOC101491485 LOC101497507 LOC101500988 LOC101499321 LOC101493458 LOC101513104 LOC101513339 LOC101501943 LOC101506844 LOC101488957 LOC101510719 LOC101506493
LOC101496247 LOC101488678 LOC101512641 LOC101499797 LOC101512444 LOC101497333 LOC101506995 LOC101503569 LOC101492882 LOC101497747 LOC101498103 LOC101496161 LOC101495760 LOC101493577 LOC101507883 LOC101504499 LOC101495690 LOC101490476 LOC101507890 LOC101507112 LOC101500859 LOC101501747 LOC101496652 LOC101502892 LOC101496574
LOC101489007 LOC101498657 LOC101511408 LOC101512257 LOC101506384 LOC101496673 LOC105851470 LOC101503051 LOC101493088 LOC101515563 LOC101496539 LOC101509970 LOC105852042 LOC101506179 LOC105853117 LOC101491965 LOC101495369 LOC101514722 LOC105852287 LOC101492698 LOC101515200 LOC101494131 LOC101504793 LOC101491599 LOC101515726
LOC101495401 LOC101500943 LOC105851235 LOC101503340 LOC101500721 LOC101499361 LOC101503521 LOC105853095 LOC101514346 LOC101490876 LOC101513411 LOC101514836 LOC101488532 LOC105852099 LOC101505146 LOC101513964 LOC101501108 LOC101512728 LOC105852319 LOC105851169 LOC101492910 LOC101507287 LOC101493476 LOC101510150 LOC101499767
LOC101503478 LOC101502324 LOC101512971 LOC101496184 LOC101513839 LOC105851720 LOC101492604 LOC101514532 LOC105852739 LOC101493948 LOC101490420 LOC101488803 LOC101505096 LOC101493431 LOC101495831 LOC101490258 LOC105851615 LOC105852500 LOC101506630 LOC101491335 LOC101488373 LOC105852488 LOC101508913 LOC101499838 LOC105852095
LOC101496262 LOC101493941 LOC101488356 LOC105852512 LOC101511609 LOC101506277 LOC101489260 LOC101510007 LOC101497399 LOC101500351 LOC101511706 LOC101488736 LOC101507188 LOC101488863 LOC101494629 LOC105852910 LOC101508977 LOC101497087 LOC101507656 LOC105852886 UGT79B24 LOC101501421 LOC101491912 LOC101501730 LOC105851570
LOC101512131 LOC101495866 LOC101508702 LOC101490955 LOC105852024 LOC101507789 LOC101504924 LOC101507153 LOC101501134 LOC101507733 LOC101500049 LOC101489225 LOC101510269 LOC101511298 LOC101493087 LOC101506429 LOC101490431 LOC101506927 LOC101506657 LOC101497561 LOC101503072 LOC101505221 LOC101503026 LOC101490714 LOC101495974
LOC101496827 LOC101502140 LOC101508993 LOC101512077 LOC101489223 LOC101493506 LOC101513697 LOC101508124 LOC101503506 LOC101498370 LOC101509668 LOC101498113 LOC101492564 LOC101509755 LOC101495373 LOC101508121 LOC101507847 LOC101499390 LOC101515217 LOC101514552 LOC101493108 LOC101491911 LOC101509873 LOC101505002 LOC101504772
LOC101505587 LOC101495487 LOC101490466 LOC101509243 LOC101508581 LOC101504903 LOC101494101 LOC101495557 LOC101509456 LOC101489723 LOC101512517 LOC101509823 LOC101494284 LOC101502195 LOC101499887 LOC101497191 LOC101494222 LOC101514706 LOC101509249 LOC101515673 LOC101499742 LOC101498441 LOC101496445 LOC101500479 LOC101503710
LOC101494741 LOC101508131 LOC101493881 LOC101488343 LOC101500147 LOC101507269 LOC101515717 LOC105851238 LOC101514894 LOC101505084 LOC101496646 LOC101513453 LOC101500077 LOC101511865 LOC101505744 LOC101514175 LOC101501515 LOC101488636 LOC101499473 LOC101499267 LOC105851443 LOC101492411 LOC105851515 LOC101492545 LOC101492788
LOC101502341 LOC101509963 LOC101504168 LOC101496823 LOC101496837 LOC101515030 LOC101495697 LOC101490150 LOC105852028 LOC101515561 LOC105852034 LOC101501251 LOC101505586 LOC101491041 LOC101490471 LOC101491533 LOC101489572 LOC101510359 LOC105851740 LOC101511080 LOC101491122 LOC101499485 LOC101512454 LOC105851404

Product: ethylene-responsive transcription factor 5-like
